(R)-pantothenate biosynthesis in Serratia symbiotica str. Tucson

Class: Cofactor biosynthesis. Proteins placed by automatic annotation (unreviewed entries).

Sub-pathway: (R)-pantoate from 3-methyl-2-oxobutanoate
Step 1 of 2: 3-methyl-2-oxobutanoate hydroxymethyltransferase (EC 2.1.2.11). Genes: panB (SSYM_1782, E9CN68)
  (6R)-5,10-methylene-5,6,7,8-tetrahydrofolate + 3-methyl-2-oxobutanoate + H2O = 2-dehydropantoate + (6S)-5,6,7,8-tetrahydrofolate [RHEA:11824]

Sub-pathway: beta-alanine from L-aspartate
Step 1 of 1: aspartate 1-decarboxylase (EC 4.1.1.11). Genes: panD (SSYM_1078, E9CLG3)
  L-aspartate + H(+) = beta-alanine + CO2 [RHEA:19497]
